One subsystem of Hypericibacter-adhaerens (paromita98/RECONSTRUCTION-OF-GENOME-SCALE-METABOLIC-MODEL), a genome-scale metabolic model of Hypericibacter adhaerens: 6 reactions and 2 genes.

1. Dodecanoyl-[acyl-carrier-protein] hydrolase, EC 3.1.2.21
   H2O + Dodecanoyl-ACP => H+ + ACP + ddca  (cytosol)
   Genes: NZ_CP042582_1_1708178_1706007 or NZ_CP042582_1_757446_759527
   KEGG R04014; MetaNetX MNXR108591

2. fatty-acyl-ACP hydrolase, EC 3.1.2.14
   H2O + Decanoyl-ACP => H+ + ACP + Decanoate  (cytosol)
   KEGG R08158; MetaNetX MNXR111735

3. fatty-acyl-ACP hydrolase, EC 3.1.2.14
   H2O + Myristoyl-ACP => H+ + ACP + Myristic acid  (cytosol)
   KEGG R08159; MetaNetX MNXR111736

4. fatty-acyl-ACP hydrolase, EC 3.1.2.14
   H2O + Octanoyl-ACP => H+ + ACP + octanoate  (cytosol)
   KEGG R08157; MetaNetX MNXR111734

5. fatty-acyl-ACP hydrolase, EC 3.1.2.14
   H2O + Octadecanoyl-ACP => H+ + ACP + ocdca  (cytosol)

6. RXN-9548, EC 3.1.2.14
   H2O + Stearoyl-[acyl-carrier protein] => H+ + ACP + ocdca  (cytosol)

Subsystem: mycobacterial sulfolipid biosynthesis